Organism: Tarenaya hassleriana
Source: MapMan bin assignment (PLAZA 5.0)

Genes assigned to this bin (1):
- THA.LOC104800351

MapMan bin: Protein homeostasis > autophagy > phagophore expansion > membrane shuttling > ATG9-2-18 membrane-recruiting complex > component ATG2
Identifier: 19.3.3.5.1.2
Parent bin: Protein homeostasis > autophagy > phagophore expansion > membrane shuttling > ATG9-2-18 membrane-recruiting complex
